Peptidoglycan biosynthesis in Candidatus Rickettsiella viridis

Class: Cell wall biogenesis. Proteins placed by automatic annotation (unreviewed entries).

Member: D-alanine--D-alanine ligase (EC 6.3.2.4). Genes: ddl (RVIR1_08450, A0A2Z5UV27)
  2 D-alanine + ATP = D-alanyl-D-alanine + ADP + phosphate + H(+) [RHEA:11224]
Member: UDP-N-acetylmuramate dehydrogenase (EC 1.3.1.98). Genes: murB (RVIR1_12980, A0A2Z5V7T1)
  UDP-N-acetyl-alpha-D-muramate + NADP(+) = UDP-N-acetyl-3-O-(1-carboxyvinyl)-alpha-D-glucosamine + NADPH + H(+) [RHEA:12248]
Member: glutamate racemase (EC 5.1.1.3). Genes: murI (RVIR1_14530, A0A2Z5UWQ1)
  L-glutamate = D-glutamate [RHEA:12813]
Member: UDP-N-acetylmuramoyl-L-alanine--D-glutamate ligase (EC 6.3.2.9). Genes: murD (RVIR1_12950, A0A2Z5UWD0)
  UDP-N-acetyl-alpha-D-muramoyl-L-alanine + D-glutamate + ATP = UDP-N-acetyl-alpha-D-muramoyl-L-alanyl-D-glutamate + ADP + phosphate + H(+) [RHEA:16429]
Member: UDP-N-acetylglucosamine 1-carboxyvinyltransferase (EC 2.5.1.7). Genes: murA (RVIR1_00550, A0A2Z5V6T2)
  phosphoenolpyruvate + UDP-N-acetyl-alpha-D-glucosamine = UDP-N-acetyl-3-O-(1-carboxyvinyl)-alpha-D-glucosamine + phosphate [RHEA:18681]
Member: UDP-N-acetylmuramate--L-alanine ligase (EC 6.3.2.8). Genes: murC (RVIR1_12970, A0A2Z5UVV5)
  UDP-N-acetyl-alpha-D-muramate + L-alanine + ATP = UDP-N-acetyl-alpha-D-muramoyl-L-alanine + ADP + phosphate + H(+) [RHEA:23372]
Member: UDP-N-acetylmuramoyl-L-alanyl-D-glutamate--2,6-diaminopimelate ligase (EC 6.3.2.13). Genes: murE (RVIR1_09790, A0A2Z5UWR0)
  UDP-N-acetyl-alpha-D-muramoyl-L-alanyl-D-glutamate + meso-2,6-diaminopimelate + ATP = UDP-N-acetyl-alpha-D-muramoyl-L-alanyl-gamma-D-glutamyl-meso-2,6-diaminopimelate + ADP + phosphate + H(+) [RHEA:23676]
Member: peptidoglycan glycosyltransferase (EC 2.4.99.28). Genes: rodA (RVIR1_10130, A0A2Z5UWN0), ftsW (RVIR1_12960, A0A2Z5UX66), ponA (RVIR1_12560, A0A2Z5V5M3)
  [GlcNAc-(1->4)-Mur2Ac(oyl-L-Ala-gamma-D-Glu-L-Lys-D-Ala-D-Ala)](n)-di-trans,octa-cis-undecaprenyl diphosphate + beta-D-GlcNAc-(1->4)-Mur2Ac(oyl-L-Ala-gamma-D-Glu-L-Lys-D-Ala-D-Ala)-di-trans,octa-cis-undecaprenyl diphosphate = [GlcNAc-(1->4)-Mur2Ac(oyl-L-Ala-gamma-D-Glu-L-Lys-D-Ala-D-Ala)](n+1)-di-trans,octa-cis-undecaprenyl diphosphate + di-trans,octa-cis-undecaprenyl diphosphate + H(+) [RHEA:23708]
Member: UDP-N-acetylmuramoyl-tripeptide--D-alanyl-D-alanine ligase (EC 6.3.2.10). Genes: murF (RVIR1_09760, A0A2Z5UWW3)
  D-alanyl-D-alanine + UDP-N-acetyl-alpha-D-muramoyl-L-alanyl-gamma-D-glutamyl-meso-2,6-diaminopimelate + ATP = UDP-N-acetyl-alpha-D-muramoyl-L-alanyl-gamma-D-glutamyl-meso-2,6-diaminopimeloyl-D-alanyl-D-alanine + ADP + phosphate + H(+) [RHEA:28374]
Member: phospho-N-acetylmuramoyl-pentapeptide-transferase (EC 2.7.8.13). Genes: mraY (RVIR1_09750, A0A2Z5UV55)
  UDP-N-acetyl-alpha-D-muramoyl-L-alanyl-gamma-D-glutamyl-meso-2,6-diaminopimeloyl-D-alanyl-D-alanine + di-trans,octa-cis-undecaprenyl phosphate = di-trans,octa-cis-undecaprenyl diphospho-N-acetyl-alpha-D-muramoyl-L-alanyl-D-glutamyl-meso-2,6-diaminopimeloyl-D-alanyl-D-alanine + UMP [RHEA:28386]
Member: undecaprenyldiphospho-muramoylpentapeptide beta-N-acetylglucosaminyltransferase (EC 2.4.1.227). Genes: murG (RVIR1_01490, A0A2Z5V6V4)
  di-trans,octa-cis-undecaprenyl diphospho-N-acetyl-alpha-D-muramoyl-L-alanyl-D-glutamyl-meso-2,6-diaminopimeloyl-D-alanyl-D-alanine + UDP-N-acetyl-alpha-D-glucosamine = di-trans,octa-cis-undecaprenyl diphospho-[N-acetyl-alpha-D-glucosaminyl-(1->4)]-N-acetyl-alpha-D-muramoyl-L-alanyl-D-glutamyl-meso-2,6-diaminopimeloyl-D-alanyl-D-alanine + UDP + H(+) [RHEA:31227]
Other members. Genes: enhA (RVIR1_06580, A0A2Z5UU35), mviN (RVIR1_03020, A0A2Z5UUU6), erfK (RVIR1_10120, A0A2Z5UVJ8), ftsI (RVIR1_05690, A0A2Z5UVM0), mrdA (RVIR1_13890, A0A2Z5UWK9), dacC (RVIR1_01540, A0A2Z5V2K5), RVIR1_09940 (A0A2Z5V7J9)
